Organism: Rhodopseudomonas pseudopalustris. Proteins placed by automatic annotation (unreviewed entries).

Sub-pathway: (S)-malate from isocitrate
Step 2 of 2: malate synthase (EC 2.3.3.9). Genes: glcB (SAMN05444123_102387, A0A1H8P316)
  glyoxylate + acetyl-CoA + H2O = (S)-malate + CoA + H(+) [RHEA:18181]

Pathway: glyoxylate cycle (carbohydrate metabolism) in Rhodopseudomonas pseudopalustris.
